Organism: Rhodanobacter spathiphylli B39. Proteins placed by automatic annotation (unreviewed entries).

Member: alpha,alpha-trehalose-phosphate synthase (UDP-forming) (EC 2.4.1.15). Genes: UU7_11397 (I4VYL4)
  D-glucose 6-phosphate + UDP-alpha-D-glucose = alpha,alpha-trehalose 6-phosphate + UDP + H(+) [RHEA:18889]
Member: trehalose-phosphatase (EC 3.1.3.12). Genes: UU7_11407 (I4VYL6)
  alpha,alpha-trehalose 6-phosphate + H2O = alpha,alpha-trehalose + phosphate [RHEA:23420]

Pathway: trehalose biosynthesis (glycan biosynthesis) in Rhodanobacter spathiphylli B39.
